Murein Recycling in Pseudonocardia asaccharolytica DSM 44247 NBRC 16224
Subsystem of EMBL GEMs Pseudonocardia asaccharolytica DSM 44247 NBRC 16224, a genome-scale metabolic model of Pseudonocardia asaccharolytica DSM 44247 NBRC 16224. It holds 7 reactions and 3 genes.
The model file names no subsystems; reactions are grouped by the subsystem or pathway that their identifiers have in BiGG, VMH, KEGG or MetaCyc, so a group may be only a fragment of its pathway.

1. D-alanine-D-alanine dipeptidase, EC 3.4.13.22
   D-Alanyl-D-alanine + H2O -> 2 D-Alanine  (cytosol)
   Genes: WP_084795905.1

2. Murein D,D-endopeptidase (murein4px4p) (periplasm)
   H2O + Two disacharide linked murein units, tetrapeptide corsslinked tetrapeptide (A2pm->D-ala) (middle of chain) -> Two linked disacharide tetrapeptide murein units (uncrosslinked, middle of chain)  (periplasm)
   Genes: WP_051232213.1

3. Murein D,D-endopeptidase (murein5px4p) (periplasm)
   H2O + Two disacharide linked murein units, pentapeptide crosslinked tetrapeptide (A2pm->D-ala) (middle of chain) -> Two linked disacharide pentapeptide and tetrapeptide murein units (uncrosslinked, middle of chain)  (periplasm)
   Genes: WP_051232213.1

4. Murein lytic transglycosylase (murein4p3p) (periplasm)
   Two linked disacharide tetrapeptide and tripeptide murein units (uncrosslinked, middle of chain) -> N-Acetyl-D-glucosamine(anhydrous)N-Acetylmuramyl-tripeptide + N-Acetyl-D-glucosamine(anhydrous)N-Acetylmuramyl-tetrapeptide  (periplasm)

5. N-Acetyl-D-glucosamine(anhydrous)N-Acetylmuramyl-tripeptide amidase (periplasm)
   N-Acetyl-D-glucosamine(anhydrous)N-Acetylmuramyl-tripeptide + H2O -> L-alanine-D-glutamate-meso-2,6-diaminoheptanedioate + N-Acetyl-D-glucosamine(anhydrous)N-Acetylmuramic acid  (periplasm)
   Genes: WP_084796295.1

6. N-Acetyl-D-glucosamine(anhydrous)N-Acetylmuramyl-tetrapeptide amidase (periplasm)
   N-Acetyl-D-glucosamine(anhydrous)N-Acetylmuramyl-tetrapeptide + H2O -> L-alanine-D-glutamate-meso-2,6-diaminoheptanedioate-D-alanine + N-Acetyl-D-glucosamine(anhydrous)N-Acetylmuramic acid  (periplasm)
   Genes: WP_084796295.1

7. Murein lytic transglycosylase (murein3p3p) (periplasm)
   Two linked disacharide tripeptide murein units (uncrosslinked, middle of chain) -> 2 N-Acetyl-D-glucosamine(anhydrous)N-Acetylmuramyl-tripeptide  (periplasm)